Hippo signaling pathway - multiple species - Scyliorhinus torazame (cloudy catshark)
KEGG pathway stoz04392
Organism: Scyliorhinus torazame (cloudy catshark) (Eukaryotes > Animals > other Vertebrates > Cartilaginous fishes)
Projected from a reference pathway through KEGG orthologs, so not all of it need apply to this organism.
Only part of this genome's gene assignments is listed here.
Class: Environmental Information Processing > Signal transduction

Genes
* tead1a (140384459): transcriptional enhancer factor [K09448]
* nf2b (140386762): merlin [K16684]
* frmd6 (140401132): FERM domain-containing protein 6 [K16822]
